Organism: Petunia axillaris
Source: MapMan bin assignment (PLAZA 5.0)

Genes assigned to this bin (1):
- Peaxi162Scf00345g00617

MapMan bin: Photosynthesis > photophosphorylation > chlororespiration > NADH dehydrogenase-like (NDH) complex > assembly and maintenance > assembly factor (CRR42)
Identifier: 1.1.8.1.6.9
Parent bin: Photosynthesis > photophosphorylation > chlororespiration > NADH dehydrogenase-like (NDH) complex > assembly and maintenance
